Organism: Oryza nivara
Source: OnivaraCyc enzyme list, placed on PMN pathways by enzyme name (computationally predicted pathway/genome database)

Steps:
1. L-glutamate + ATP => γ-L-glutamyl 5-phosphate + ADP (EC 2.7.2.11)
   enzyme: glutamate 5-kinase, encoded by ONIVA05G19810, ONIVA01G42120
2. γ-L-glutamyl 5-phosphate + NADPH + H+ => L-glutamate 5-semialdehyde + phosphate + NADP+ (EC 1.2.1.41)
   enzyme: glutamate-5-semialdehyde dehydrogenase, encoded by ONIVA05G19810, ONIVA01G42120
3. L-glutamate 5-semialdehyde <=> H+ + H2O + (S)-1-pyrroline-5-carboxylate (spontaneous)
4. (S)-1-pyrroline-5-carboxylate + NAD(P)H + 2 H+ => L-proline + NAD(P)+ (EC 1.5.1.2)
   enzyme: pyrroline-5-carboxylate reductase, encoded by ONIVA01G49830

Genes (3): ONIVA05G19810, ONIVA01G42120, ONIVA01G49830

This is the pathway L-proline biosynthesis I

Identifier: PROSYN-PWY
Pathway class: L-proline Biosynthesis
Linked pathways: L-glutamate -> L-glutamate Biosynthesis
Evidence in the reference record: experimental
